# Enzyme classification > EC_5 isomerases > EC_5.3 intramolecular oxidoreductase

Organism: Elaeis guineensis
Source: MapMan bin assignment (PLAZA 5.0)

Genes assigned to this bin (1):
- p5.00_sc00003_p0027

Identifier: 50.5.3
Parent bin: Enzyme classification > EC_5 isomerases
